A KEGG organism pathway
Organism: Intestinibaculum porci (Prokaryotes > Bacteria > other Bacillota > Intestinibaculum)
Derived from the reference map by orthology, which does not show that the pathway is active here.
Only part of this genome's gene assignments is listed here.

Reaction sequence 1:
1. Pyruvate => (S)-2-Acetolactate. (S)-2-Acetolactate + CO2 <=> 2 Pyruvate (R00226, EC 2.2.1.6). Catalysed by acetolactate synthase I/II/III large subunit: ilvB (SG0102_05680); acetolactate synthase I/III small subunit: ilvH (SG0102_05620).
2. (S)-2-Acetolactate <=> 3-Hydroxy-3-methyl-2-oxobutanoic acid (R05071, EC 1.1.1.86). Catalysed by ketol-acid reductoisomerase: ilvC (SG0102_05630).
3. 3-Hydroxy-3-methyl-2-oxobutanoic acid <=> (R)-2,3-Dihydroxy-3-methylbutanoate. (R)-2,3-Dihydroxy-3-methylbutanoate + NADP+ <=> 3-Hydroxy-3-methyl-2-oxobutanoic acid + NADPH + H+ (R04440, EC 1.1.1.86). Catalysed by ketol-acid reductoisomerase: ilvC.
  Alternative to steps 2-3: (S)-2-Acetolactate => (R)-2,3-Dihydroxy-3-methylbutanoate. (R)-2,3-Dihydroxy-3-methylbutanoate + NADP+ <=> (S)-2-Acetolactate + NADPH + H+ (R04439, EC 1.1.1.86). Catalysed by ketol-acid reductoisomerase: ilvC.
4. (R)-2,3-Dihydroxy-3-methylbutanoate => 3-Methyl-2-oxobutanoic acid. (R)-2,3-Dihydroxy-3-methylbutanoate <=> 3-Methyl-2-oxobutanoic acid + H2O (R04441, EC 4.2.1.9). Catalysed by dihydroxy-acid dehydratase: ilvD (SG0102_05670).
5. 3-Methyl-2-oxobutanoic acid => L-Valine. L-Valine + 2-Oxoglutarate <=> 3-Methyl-2-oxobutanoic acid + L-Glutamate (R01214, EC 2.6.1.42). Catalysed by branched-chain amino acid aminotransferase: ilvK (SG0102_11040).
6. New starting compound: 2-Oxobutanoate => (S)-2-Aceto-2-hydroxybutanoate. Pyruvate + 2-Oxobutanoate <=> (S)-2-Aceto-2-hydroxybutanoate + CO2 (R08648, EC 2.2.1.6). Catalysed by acetolactate synthase I/II/III large subunit: ilvB; acetolactate synthase I/III small subunit: ilvH.
7. (S)-2-Aceto-2-hydroxybutanoate <=> (R)-3-Hydroxy-3-methyl-2-oxopentanoate (R05069, EC 1.1.1.86). Catalysed by ketol-acid reductoisomerase: ilvC.
8. (R)-3-Hydroxy-3-methyl-2-oxopentanoate <=> (R)-2,3-Dihydroxy-3-methylpentanoate. (R)-2,3-Dihydroxy-3-methylpentanoate + NADP+ <=> (R)-3-Hydroxy-3-methyl-2-oxopentanoate + NADPH + H+ (R05068, EC 1.1.1.86). Catalysed by ketol-acid reductoisomerase: ilvC.
9. (R)-2,3-Dihydroxy-3-methylpentanoate => (S)-3-Methyl-2-oxopentanoic acid. (R)-2,3-Dihydroxy-3-methylpentanoate <=> (S)-3-Methyl-2-oxopentanoic acid + H2O (R05070, EC 4.2.1.9). Catalysed by dihydroxy-acid dehydratase: ilvD.
10. (S)-3-Methyl-2-oxopentanoic acid => L-Isoleucine. L-Isoleucine + 2-Oxoglutarate <=> (S)-3-Methyl-2-oxopentanoic acid + L-Glutamate (R02199, EC 2.6.1.42). Catalysed by branched-chain amino acid aminotransferase: ilvK.

Reaction sequence 2:
1. 3-Methyl-2-oxobutanoic acid + Acetyl-CoA => alpha-Isopropylmalate. alpha-Isopropylmalate + CoA <=> Acetyl-CoA + 3-Methyl-2-oxobutanoic acid + H2O (R01213, EC 2.3.3.13). Catalysed by 2-isopropylmalate synthase: leuA (SG0102_05610).
2. alpha-Isopropylmalate <=> (2R,3S)-3-Isopropylmalate. alpha-Isopropylmalate <=> 2-Isopropylmaleate + H2O (R03968, EC 4.2.1.33). Catalysed by 3-isopropylmalate/(R)-2-methylmalate dehydratase large subunit: leuC (SG0102_05640); 3-isopropylmalate/(R)-2-methylmalate dehydratase small subunit: leuD (SG0102_05650). Then: (2R,3S)-3-Isopropylmalate <=> 2-Isopropylmaleate + H2O (R04001, EC 4.2.1.33). Catalysed by 3-isopropylmalate/(R)-2-methylmalate dehydratase large subunit: leuC; 3-isopropylmalate/(R)-2-methylmalate dehydratase small subunit: leuD.
3. (2R,3S)-3-Isopropylmalate => 4-Methyl-2-oxopentanoate. (2R,3S)-3-Isopropylmalate + NAD+ <=> (2S)-2-Isopropyl-3-oxosuccinate + NADH + H+ (R04426, EC 1.1.1.85). Catalysed by 3-isopropylmalate dehydrogenase: leuB (SG0102_05660). Then: 4-Methyl-2-oxopentanoate + CO2 <=> (2S)-2-Isopropyl-3-oxosuccinate (R01652). Non-enzymatic.

Reaction sequence 3 (genes listed for only part of it):
1. Pyruvate => (R)-2-Methylmalate. Reaction R07399.
2. (R)-2-Methylmalate => 2-Methylmaleate. (R)-2-Methylmalate <=> 2-Methylmaleate + H2O (R03896, EC 4.2.1.35). Catalysed by 3-isopropylmalate/(R)-2-methylmalate dehydratase large subunit: leuC; 3-isopropylmalate/(R)-2-methylmalate dehydratase small subunit: leuD.
3. 2-Methylmaleate => D-erythro-3-Methylmalate. 2-Methylmaleate + H2O <=> D-erythro-3-Methylmalate (R03898, EC 4.2.1.35). Catalysed by 3-isopropylmalate/(R)-2-methylmalate dehydratase large subunit: leuC; 3-isopropylmalate/(R)-2-methylmalate dehydratase small subunit: leuD.
4. D-erythro-3-Methylmalate => 2-Oxobutanoate. 2-Oxobutanoate + CO2 + NADH + H+ <=> D-erythro-3-Methylmalate + NAD+ (R00994, EC 1.1.1.85). Catalysed by 3-isopropylmalate dehydrogenase: leuB.

Further reactions:
  L-Threonine => 2-Oxobutanoate. L-Threonine <=> 2-Oxobutanoate + Ammonia (R00996, EC 4.3.1.19). Catalysed by threonine dehydratase: SG0102_01810.
  L-Leucine <=> 4-Methyl-2-oxopentanoate. L-Leucine + 2-Oxoglutarate <=> 4-Methyl-2-oxopentanoate + L-Glutamate (R01090, EC 2.6.1.42). Catalysed by branched-chain amino acid aminotransferase: ilvK.

This pathway is Valine, leucine and isoleucine biosynthesis - Intestinibaculum porci.
KEGG pathway ebm00290
Class: Metabolism > Amino acid metabolism

Modules complete in this genome:
  Valine/isoleucine biosynthesis, pyruvate => valine / 2-oxobutanoate => isoleucine (M00019)
  Isoleucine biosynthesis, threonine => 2-oxobutanoate => isoleucine (M00570)
  Leucine biosynthesis, 2-oxoisovalerate => 2-oxoisocaproate (M00432)
